# Lipid metabolism > glycerolipid biosynthesis > phosphatidylethanolamine > CDP-ethanolamine pathway

Organism: Oryza sativa ssp. japonica
Source: MapMan bin assignment (PLAZA 5.0)

Lipid metabolism > glycerolipid biosynthesis > phosphatidylethanolamine > CDP-ethanolamine pathway > serine decarboxylase (1):
- Os02g0541325

Lipid metabolism > glycerolipid biosynthesis > phosphatidylethanolamine > CDP-ethanolamine pathway > ethanolamine kinase (1):
- LOC4347160 (probable ethanolamine kinase)

Lipid metabolism > glycerolipid biosynthesis > phosphatidylethanolamine > CDP-ethanolamine pathway > CTP:phosphorylethanolamine cytidylyltransferase (4):
LOC4349636 LOC4344972 Os12g0121300 LOC4348512

Lipid metabolism > glycerolipid biosynthesis > phosphatidylethanolamine > CDP-ethanolamine pathway > aminoalcohol phosphotransferase (2):
LOC4328107, LOC4340428

Identifier: 5.2.4.1
Parent bin: Lipid metabolism > glycerolipid biosynthesis > phosphatidylethanolamine
Child terms with annotated genes: Lipid metabolism > glycerolipid biosynthesis > phosphatidylethanolamine > CDP-ethanolamine pathway > serine decarboxylase (1); Lipid metabolism > glycerolipid biosynthesis > phosphatidylethanolamine > CDP-ethanolamine pathway > ethanolamine kinase (1); Lipid metabolism > glycerolipid biosynthesis > phosphatidylethanolamine > CDP-ethanolamine pathway > CTP:phosphorylethanolamine cytidylyltransferase (4); Lipid metabolism > glycerolipid biosynthesis > phosphatidylethanolamine > CDP-ethanolamine pathway > aminoalcohol phosphotransferase (2)
